EMBL GEMs Alloactinosynnema iranicum IBRC M 10403: Transport
Organism: Alloactinosynnema iranicum IBRC M 10403
62 reactions and 52 genes.
The model file names no subsystems; reactions are grouped by the subsystem or pathway that their identifiers have in BiGG, VMH, KEGG or MetaCyc, so a group may be only a fragment of its pathway.

1. 2  hydroxymethyl phenol transport inout via proton symport
   H+ [extracellular space] + 2 Hydroxymethyl phenol [extracellular space] <=> H+ [cytosol] + 2 Hydroxymethyl phenol [cytosol]

2. 2 Phosphoglycolate transport inout via proton symport
   H+ [extracellular space] + 2-Phosphoglycolate [extracellular space] <=> 2-Phosphoglycolate [cytosol] + H+ [cytosol]

3. L arabinitol transport via passive diffusion
   L Arabinitol [extracellular space] <=> L Arabinitol [cytosol]

4. ACYSBMNt
   Acetyl-cystine-bimane [cytosol] <=> Acetyl-cystine-bimane [extracellular space]

5. Arbutin transport via PEPPyr PTS
   Phosphoenolpyruvate [cytosol] + Arbutin [extracellular space] => Arbutin 6-phosphate [cytosol] + Pyruvate [cytosol]

6. BMNt
   Bimane [cytosol] <=> Bimane [extracellular space]

7. Calcium efflux  via ABC system, EC 3.6.3, 3.6.3.8
   ATP [cytosol] + Calcium [cytosol] + H2O [cytosol] => ADP [cytosol] + H+ [cytosol] + Phosphate [cytosol] + Calcium [extracellular space]
   Genes: WP_091447780.1

8. Calcium transport inout via proton antiporter
   Calcium [cytosol] + H+ [extracellular space] <=> H+ [cytosol] + Calcium [extracellular space]
   Genes: WP_091450357.1

9. Choline transport via ABC system
   ATP [cytosol] + H2O [cytosol] + Choline [extracellular space] => ADP [cytosol] + Choline [cytosol] + H+ [cytosol] + Phosphate [cytosol]
   Genes: WP_091452329.1 and WP_091452332.1 and WP_091452334.1 and WP_091452505.1

10. Chloride transport via proton antiport (2:1) (periplasm)
   H+ [cytosol] + 2 Chloride [extracellular space] <=> 2 Chloride [cytosol] + H+ [extracellular space]

11. Cobalt (Co+2) transport via diffusion (extracellular to cytoplasm)
   Co2+ [cytosol] <=> Co2+ [extracellular space]
   Genes: WP_091450550.1

12. L-carnitine transport via ABC system
   ATP [cytosol] + H2O [cytosol] + L-Carnitine [extracellular space] => ADP [cytosol] + L-Carnitine [cytosol] + H+ [cytosol] + Phosphate [cytosol]
   Genes: WP_091452329.1 and WP_091452332.1 and WP_091452334.1 and WP_091452505.1

13. D-serine transport via proton symport
   H+ [extracellular space] + D-Serine [extracellular space] <=> H+ [cytosol] + D-Serine [cytosol]

14. Iron (II) transport via ABC system
   ATP [cytosol] + H2O [cytosol] + Fe2+ [extracellular space] => ADP [cytosol] + Fe2+ [cytosol] + H+ [cytosol] + Phosphate [cytosol]
   Genes: (WP_091452561.1 and WP_091456698.1) or (WP_091448085.1 and WP_091448087.1 and WP_091448776.1)

15. Iron (III) transport via ABC system, EC 3.6.3.30
   ATP [cytosol] + H2O [cytosol] + Fe3+ [extracellular space] => ADP [cytosol] + Fe3+ [cytosol] + H+ [cytosol] + Phosphate [cytosol]
   Genes: WP_091452561.1 and WP_091456698.1

16. D-fructose transport via PEP:Pyr PTS
   Phosphoenolpyruvate [cytosol] + D-Fructose [extracellular space] => D-Fructose 1-phosphate [cytosol] + Pyruvate [cytosol]
   Genes: WP_091453893.1 or WP_091453896.1 or (WP_091453896.1 and WP_091453901.1)

17. Fumarate reversible transport via symport
   Fumarate [extracellular space] + H+ [extracellular space] <=> Fumarate [cytosol] + H+ [cytosol]
   Genes: WP_091447429.1

18. D galactose transport in via proton symport
   D-Galactose [extracellular space] + H+ [extracellular space] => D-Galactose [cytosol] + H+ [cytosol]
   Genes: WP_091451885.1 or WP_091453285.1

19. D-glucose transport via ABC system, EC 3.6.3.17
   ATP [cytosol] + H2O [cytosol] + D-Glucose [extracellular space] => ADP [cytosol] + D-Glucose [cytosol] + H+ [cytosol] + Phosphate [cytosol]
   Genes: WP_091450559.1 and WP_091450560.1 and WP_091450561.1

20. D-glucuronate transport via proton symport, reversible
   D-Glucuronate [extracellular space] + H+ [extracellular space] <=> D-Glucuronate [cytosol] + H+ [cytosol]

21. L-glutamine transport via ABC system, EC 3.6.3.21
   ATP [cytosol] + H2O [cytosol] + L-Glutamine [extracellular space] => ADP [cytosol] + L-Glutamine [cytosol] + H+ [cytosol] + Phosphate [cytosol]
   Genes: WP_091449026.1 and WP_091449028.1 and WP_091449029.1 and WP_091450422.1

22. L-glutamate transport via ABC system, EC 3.6.3.21
   ATP [cytosol] + H2O [cytosol] + L-Glutamate [extracellular space] => ADP [cytosol] + L-Glutamate [cytosol] + H+ [cytosol] + Phosphate [cytosol]
   Genes: WP_091450123.1 and WP_091450124.1

23. Glucan transport via ATP transporter
   ATP [cytosol] + H2O [cytosol] + Beta-1,3/1,4-glucan (Barley, n=6, Glc beta1->3,4 Glc) [extracellular space] => ADP [cytosol] + H+ [cytosol] + Phosphate [cytosol] + Beta-1,3/1,4-glucan (Barley, n=6, Glc beta1->3,4 Glc) [cytosol]

24. Glucan transport via ATP transporter
   ATP [cytosol] + H2O [cytosol] + Beta-1,3/1,4-glucan (Barley, n=4, Glc beta1->3,4 Glc) [extracellular space] => ADP [cytosol] + H+ [cytosol] + Phosphate [cytosol] + Beta-1,3/1,4-glucan (Barley, n=4, Glc beta1->3,4 Glc) [cytosol]

25. Glycine betaine transport via ABC system
   ATP [cytosol] + H2O [cytosol] + Glycine betaine [extracellular space] => ADP [cytosol] + Glycine betaine [cytosol] + H+ [cytosol] + Phosphate [cytosol]
   Genes: WP_091452329.1 and WP_091452332.1 and WP_091452334.1 and WP_091452505.1

26. Glycine betaine transport via proton symport, reversible
   Glycine betaine [extracellular space] + H+ [extracellular space] <=> Glycine betaine [cytosol] + H+ [cytosol]

27. Glycerol transport via uniport (facilitated diffusion)
   Glycerol [extracellular space] => Glycerol [cytosol]
   Genes: WP_091452449.1

28. H2CO3TP
   Carbonic acid [extracellular space] <=> Carbonic acid [cytosol]

29. Hydroquinone transport inout via proton symport
   H+ [extracellular space] + Hydroquinone [extracellular space] <=> H+ [cytosol] + Hydroquinone [cytosol]

30. Indoleacetaldehyde transport  extracellular
   Indole 3 acetaldehyde [cytosol] <=> Indole 3 acetaldehyde [extracellular space]

31. Inositol transport in via proton symport
   H+ [extracellular space] + Myo-Inositol [extracellular space] <=> H+ [cytosol] + Myo-Inositol [cytosol]

32. L-leucine transport via ABC system
   ATP [cytosol] + H2O [cytosol] + L-Leucine [extracellular space] => ADP [cytosol] + H+ [cytosol] + L-Leucine [cytosol] + Phosphate [cytosol]
   Genes: WP_091447669.1 and WP_091447672.1 and WP_091447676.1 and WP_091450297.1 and WP_091453459.1

33. L LACt3
   L-Lactate [cytosol] + H+ [extracellular space] => H+ [cytosol] + L-Lactate [extracellular space]
   Genes: WP_091453296.1

34. Laminoribiose transport via ABC-transporter
   ATP [cytosol] + H2O [cytosol] + Laminaribiose [extracellular space] => ADP [cytosol] + H+ [cytosol] + Phosphate [cytosol] + Laminaribiose [cytosol]

35. L lysine transport out via proton antiport reversible
   L-Lysine [cytosol] + H+ [extracellular space] => H+ [cytosol] + L-Lysine [extracellular space]
   Genes: WP_091451612.1

36. D malate transport in via proton symport
   H+ [extracellular space] + D-Malate [extracellular space] => H+ [cytosol] + D-Malate [cytosol]

37. L malate reversible transport via proton symport
   H+ [extracellular space] + L-Malate [extracellular space] <=> H+ [cytosol] + L-Malate [cytosol]
   Genes: WP_091447429.1

38. Maltose transport via ABC system, EC 3.6.3.19
   ATP [cytosol] + H2O [cytosol] + Maltose [extracellular space] => ADP [cytosol] + H+ [cytosol] + Maltose [cytosol] + Phosphate [cytosol]
   Genes: WP_091450559.1 and WP_091450560.1 and WP_091450561.1

39. MALTHPabc
   ATP [cytosol] + H2O [cytosol] + Maltoheptaose [extracellular space] => ADP [cytosol] + H+ [cytosol] + Maltoheptaose [cytosol] + Phosphate [cytosol]
   Genes: WP_091450559.1 and WP_091450560.1 and WP_091450561.1

40. MAN1P transport inout via proton symport
   H+ [extracellular space] + D-Mannose 1-phosphate [extracellular space] <=> H+ [cytosol] + D-Mannose 1-phosphate [cytosol]

41. Magnesium transport in/out via permease (no H+)
   Magnesium [extracellular space] => Magnesium [cytosol]
   Genes: WP_091450550.1 or WP_091450570.1 or WP_091455457.1

42. Sodium proton antiporter (H:NA is 2)
   Sodium [cytosol] + 2 H+ [extracellular space] => 2 H+ [cytosol] + Sodium [extracellular space]
   Genes: WP_091457155.1

43. O-antigen unit (O5) translocase
   H+ [periplasm] + Undecaprenyl diphosphate galactose-rhamnose-mannose-abequose-acetyl [cytosol] => H+ [cytosol] + Undecaprenyl diphosphate galactose-rhamnose-mannose-abequose-acetyl [periplasm]

44. O-antigen unit (O5) translocase
   Undecaprenyl diphosphate galactose-rhamnose-mannose-abequose-acetyl [periplasm] => Undecaprenyl diphosphate galactose-rhamnose-mannose-abequose-acetyl [extracellular space]

45. Pdima translocase
   Phthiocerol dimycocerosate A (Mtb) [cytosol] => Phthiocerol dimycocerosate A (Mtb) [extracellular space]
   Genes: WP_091450436.1

46. Phosphate transport via ABC system, EC 3.6.3.27
   ATP [cytosol] + H2O [cytosol] + Phosphate [extracellular space] => ADP [cytosol] + H+ [cytosol] + 2 Phosphate [cytosol]
   Genes: WP_091450254.1

47. L-proline transport via ABC system
   ATP [cytosol] + H2O [cytosol] + L-Proline [extracellular space] => ADP [cytosol] + H+ [cytosol] + Phosphate [cytosol] + L-Proline [cytosol]
   Genes: WP_091452329.1 and WP_091452332.1 and WP_091452334.1 and WP_091452505.1

48. D-ribose transport via ABC system, EC 3.6.3.17
   ATP [cytosol] + H2O [cytosol] + D-Ribose [extracellular space] => ADP [cytosol] + H+ [cytosol] + Phosphate [cytosol] + D-Ribose [cytosol]
   Genes: WP_091450559.1 and WP_091450560.1 and WP_091450561.1

49. Sulfate transport in via proton symport
   H+ [extracellular space] + Sulfate [extracellular space] => H+ [cytosol] + Sulfate [cytosol]
   Genes: WP_091448736.1 or WP_091453617.1

50. Sulfur diffusion
   Sulfur [extracellular space] <=> Sulfur [cytosol]
   Genes: none (spontaneous)

51. Tartrate/succinate antiporter
   Succinate [cytosol] + L-tartrate [extracellular space] <=> L-tartrate [cytosol] + Succinate [extracellular space]

52. L threonine reversible transport via proton symport
   H+ [extracellular space] + L-Threonine [extracellular space] <=> H+ [cytosol] + L-Threonine [cytosol]
   Genes: WP_091457574.1

53. Trehalose  transport via ABC system
   ATP [cytosol] + H2O [cytosol] + Trehalose [extracellular space] => ADP [cytosol] + H+ [cytosol] + Phosphate [cytosol] + Trehalose [cytosol]
   Genes: WP_091450559.1 and WP_091450560.1 and WP_091450561.1

54. Uracil transport in via proton symport
   H+ [extracellular space] + Uracil [extracellular space] => H+ [cytosol] + Uracil [cytosol]
   Genes: WP_091448345.1

55. Xylotriose ABC transport
   ATP [cytosol] + H2O [cytosol] + Xylotriose [extracellular space] => ADP [cytosol] + H+ [cytosol] + Phosphate [cytosol] + Xylotriose [cytosol]

56. D-xylose transport via ABC system
   ATP [cytosol] + H2O [cytosol] + D-Xylose [extracellular space] => ADP [cytosol] + H+ [cytosol] + Phosphate [cytosol] + D-Xylose [cytosol]
   Genes: WP_091450559.1 and WP_091450560.1 and WP_091450561.1

57. Xylobiose ABC transport
   ATP [cytosol] + H2O [cytosol] + Xylobiose [extracellular space] => ADP [cytosol] + H+ [cytosol] + Phosphate [cytosol] + Xylobiose [cytosol]

58. Copper transport via ABC system, EC 3.6.3.4
   ATP [cytosol] + H2O [cytosol] + Cu2+ [extracellular space] => ADP [cytosol] + Cu2+ [cytosol] + H+ [cytosol] + Phosphate [cytosol]
   Genes: WP_091450326.1

59. Copper export via ATPase, EC 3.6.3.4
   ATP [cytosol] + Cu2+ [cytosol] + H2O [cytosol] => ADP [cytosol] + H+ [cytosol] + Phosphate [cytosol] + Cu2+ [extracellular space]
   Genes: WP_091450326.1 or WP_091450327.1 or WP_091456167.1

60. Potassium ABC transporter, EC 3.6.3.12
   ATP [cytosol] + H2O [cytosol] + Potassium [extracellular space] => ADP [cytosol] + H+ [cytosol] + Potassium [cytosol] + Phosphate [cytosol]
   Genes: WP_091449528.1 and WP_091449529.1 and WP_091449530.1

61. NAKtr
   Potassium [cytosol] + Sodium [extracellular space] => Sodium [cytosol] + Potassium [extracellular space]
   Genes: WP_091447796.1

62. Zinc transport out via antiport
   Zinc [cytosol] + H+ [extracellular space] + Potassium [extracellular space] => H+ [cytosol] + Potassium [cytosol] + Zinc [extracellular space]
   Genes: WP_091449161.1

Genes: WP_091447780.1, WP_091450357.1, WP_091452329.1, WP_091452332.1, WP_091452334.1, WP_091452505.1, WP_091450550.1, WP_091450326.1, WP_091450327.1, WP_091456167.1, WP_091452561.1, WP_091456698.1, WP_091448085.1, WP_091448087.1, WP_091448776.1, WP_091453893.1, WP_091453896.1, WP_091453901.1, WP_091447429.1, WP_091451885.1, WP_091453285.1, WP_091450559.1, WP_091450560.1, WP_091450561.1, WP_091449026.1, WP_091449028.1, WP_091449029.1, WP_091450422.1, WP_091450123.1, WP_091450124.1, WP_091452449.1, WP_091449528.1, WP_091449529.1, WP_091449530.1, WP_091447669.1, WP_091447672.1, WP_091447676.1, WP_091450297.1, WP_091453459.1, WP_091453296.1, WP_091451612.1, WP_091450570.1, WP_091455457.1, WP_091447796.1, WP_091457155.1, WP_091450436.1, WP_091450254.1, WP_091448736.1, WP_091453617.1, WP_091457574.1, WP_091448345.1, WP_091449161.1